Glycoside Hydrolase family GH13_13

CAZy family.
Mechanism: Retaining a
Clan: GH-H
3D Structure Status: ( β / α ) 8 barrel
Catalytic Nucleophile/Base: Asp (experimental)
Catalytic Proton Donor: Glu (experimental)
Note: New: many members have been assigned to subfamilies as described by Stam et al. (2006) Protein Eng Des Sel. 19, 555-562 (PMID: 17085431)

Activities (name, then the residues and bonds around the reacting bond, then the reactant):
EC 3.2.1.41: pullulan endo-a-1,6-glucosidase aDGlcp 1,4 aDGlcp 1,6 aDGlcp 1,4 aDGlcp H2O
EC 3.2.1.68: starch endo-a-1,6-glucosidase aDGlcp 1,4 aDGlcp 1,6 (aDGlcp-1,4)aDGlcp 1,4 aDGlcp H2O
Characterized enzymes:
pullulanase (PulA; DrPulA; E5E91_02080), EC 3.2.1.41 - Deinococcus radiodurans ATCC 13939; GenBank UDK99591.1
pullulanase (PulA; DwPulA; G6R31_09640), EC 3.2.1.41 - Deinococcus wulumuqiensis R12; GenBank QII20986.1
pullulanase (PulA), EC 3.2.1.41 - Klebsiella aerogenes W70; GenBank AAA25124.1; UniProt P07811
pullulanase (PulA;HMPREF9690_00740), EC 3.2.1.41 - Klebsiella ornithinolytica 10-5246; GenBank EHT13411.1; PDB 2YOC
pullulanase A (PulA; PUL; KpPUL), EC 3.2.1.41 - Klebsiella pneumoniae UNF5023; GenBank CAA36431.1; UniProt P07206; PDB 2FGZ, 2FH6, 2FH8, 2FHB, 2FHC, 2FHF
pullulanase / isoamylase (Lda;AtPU1;AtLDA;LDA1;At5g04360), EC 3.2.1.41, 3.2.1.68 - Arabidopsis thaliana; GenBank AAO00771.1; UniProt Q8GTR4
limit dextrinase (HvLD99), EC 3.2.1.41 - Hordeum vulgare; GenBank AAD04189.1; UniProt O48541, Q9FYY0, Q9S7S8; PDB 2X4B, 2X4C, 2Y4S, 2Y5E, 4AIO, 4CVW, 4J3S, 4J3T, 4J3U, 4J3V, 4J3W, 4J3X
pullulanase 1 (chloroplastic) (MePUL; Loc110624912), EC 3.2.1.41 - Manihot esculenta; GenBank XP_021626046.1
pullulanase (OsPul; R-enzyme; Os04g0164900), EC 3.2.1.41 - Oryza sativa Japonica Group; GenBank BAA28632.1; UniProt A0A0P0W7K6, D0TZG4, D0TZG6, O64454, P93416, Q0JF44, Q7X834
pullulanase (PULSPO), EC 3.2.1.41 - Spinacia oleracea; GenBank AAN26412.1; UniProt Q41386
limit dextrinase (LD1), EC 3.2.1.41 - Triticum aestivum; GenBank ABL84490.1; UniProt A0A3B6R9Y4, A1YUM8, Q93XN7
pullulanase (Zpu1), EC 3.2.1.41 - Zea mays; GenBank AAD11599.1; UniProt O81638